Organism: Cucumis sativus
Source: MapMan bin assignment (MapMan store resource 536)

Genes assigned to this bin (1):
- csav3_1g042690

MapMan bin: RNA processing > organelle machinery > RNA modification > C-to-U RNA editing > PPR-type RNA editing factor activities > RNA editing factor (SLO1)
Identifier: 16.6.2.2.4.1
Parent bin: RNA processing > organelle machinery > RNA modification > C-to-U RNA editing > PPR-type RNA editing factor activities
